Organism: Rattus norvegicus (translated from human by orthology)

Regulation collected from pathway and interaction resources:
E2f4 activates [this gene product] [ACSN, SPIKE; PMID 15782160, 18319725]
A0A0G2K100 acts on [this gene product] [HPRD, PhosphoPoint; PMID 11123929]
Mapk1 acts on [this gene product] [HPRD, PhosphoPoint; PMID 15544353]
Mapk3 (Mitogen-activated protein kinase 3) acts on [this gene product] [HPRD, PhosphoPoint; PMID 15544353]
A0A0G2JZX7 induces transcription of [this gene product] [TRRUST, DoRothEA confidence D; PMID 17462995]

Target: Metap2
Identifier: A0A8I6A902